Phytohormone action > abscisic acid > perception and signalling > perception modulator (SOAR)
Populus trichocarpa, MapMan bin assignment (PLAZA 5.0)

Identifier: 11.1.2.7
Parent bin: Phytohormone action > abscisic acid > perception and signalling

Genes assigned to this bin (1):
- LOC7495744 (pentatricopeptide repeat-containing protein At5g11310, mitochondrial)
